Vesicle trafficking > post-Golgi trafficking > vesicle tethering > TRAPP-II complex-specific components
Beta vulgaris, MapMan bin assignment (PLAZA 5.0)

Identifier: 22.3.4.6
Parent bin: Vesicle trafficking > post-Golgi trafficking > vesicle tethering
Child terms with annotated genes: Vesicle trafficking > post-Golgi trafficking > vesicle tethering > TRAPP-II complex-specific components > component TRS120/VAN4 (1); Vesicle trafficking > post-Golgi trafficking > vesicle tethering > TRAPP-II complex-specific components > component TRS130/CLUB (1); Vesicle trafficking > post-Golgi trafficking > vesicle tethering > TRAPP-II complex-specific components > component TRAPPC2L (1); Vesicle trafficking > post-Golgi trafficking > vesicle tethering > TRAPP-II complex-specific components > component TRAPPC13 (1); Vesicle trafficking > post-Golgi trafficking > vesicle tethering > TRAPP-II complex-specific components > plant-specific component TRIPP (1)

Vesicle trafficking > post-Golgi trafficking > vesicle tethering > TRAPP-II complex-specific components > component TRS120/VAN4 (1):
EL10Ac2g04152

Vesicle trafficking > post-Golgi trafficking > vesicle tethering > TRAPP-II complex-specific components > component TRS130/CLUB (1):
EL10Ac4g08092

Vesicle trafficking > post-Golgi trafficking > vesicle tethering > TRAPP-II complex-specific components > component TRAPPC2L (1):
EL10Ac9g21356

Vesicle trafficking > post-Golgi trafficking > vesicle tethering > TRAPP-II complex-specific components > component TRAPPC13 (1):
EL10Ac8g20347

Vesicle trafficking > post-Golgi trafficking > vesicle tethering > TRAPP-II complex-specific components > plant-specific component TRIPP (1):
EL10Ac6g13147
